Organism: Venturia effusa. Proteins placed by automatic annotation (unreviewed entries).

Sub-pathway: IMP from 5-formamido-1-(5-phospho-D-ribosyl)imidazole-4-carboxamide
Step 1 of 1: IMP cyclohydrolase (EC 3.5.4.10); phosphoribosylaminoimidazolecarboxamide formyltransferase (EC 2.1.2.3). Genes: ADE17 (FKW77_009248, A0A517L809)
  IMP + H2O = 5-formamido-1-(5-phospho-D-ribosyl)imidazole-4-carboxamide [RHEA:18445]
  (6R)-10-formyltetrahydrofolate + 5-amino-1-(5-phospho-beta-D-ribosyl)imidazole-4-carboxamide = 5-formamido-1-(5-phospho-D-ribosyl)imidazole-4-carboxamide + (6S)-5,6,7,8-tetrahydrofolate [RHEA:22192]

Sub-pathway: N(2)-formyl-N(1)-(5-phospho-D-ribosyl)glycinamide from N(1)-(5-phospho-D-ribosyl)glycinamide (10-formyl THF route)
Step 1 of 1: phosphoribosylglycinamide formyltransferase 1 (EC 2.1.2.2). Genes: FKW77_004738 (A0A517KW83)
  N(1)-(5-phospho-beta-D-ribosyl)glycinamide + (6R)-10-formyltetrahydrofolate = N(2)-formyl-N(1)-(5-phospho-beta-D-ribosyl)glycinamide + (6S)-5,6,7,8-tetrahydrofolate + H(+) [RHEA:15053]

Sub-pathway: 5-amino-1-(5-phospho-D-ribosyl)imidazole from N(2)-formyl-N(1)-(5-phospho-D-ribosyl)glycinamide
Step 1 of 2: phosphoribosylformylglycinamidine synthase (EC 6.3.5.3). Genes: FKW77_008849 (A0A517KZX5)
  N(2)-formyl-N(1)-(5-phospho-beta-D-ribosyl)glycinamide + L-glutamine + ATP + H2O = 2-formamido-N(1)-(5-O-phospho-beta-D-ribosyl)acetamidine + L-glutamate + ADP + phosphate + H(+) [RHEA:17129]
Step 2 of 2: phosphoribosylformylglycinamidine cyclo-ligase (EC 6.3.3.1). Genes: ADE1 (FKW77_000187, A0A517LA75)
  2-formamido-N(1)-(5-O-phospho-beta-D-ribosyl)acetamidine + ATP = 5-amino-1-(5-phospho-beta-D-ribosyl)imidazole + ADP + phosphate + H(+) [RHEA:23032]

Sub-pathway: 5-amino-1-(5-phospho-D-ribosyl)imidazole-4-carboxylate from 5-amino-1-(5-phospho-D-ribosyl)imidazole (carboxylase route)
Step 1 of 1: phosphoribosylaminoimidazole carboxylase (EC 4.1.1.21). Genes: FKW77_000667 (A0A517LAA7)
  5-amino-1-(5-phospho-D-ribosyl)imidazole-4-carboxylate + H(+) = 5-amino-1-(5-phospho-beta-D-ribosyl)imidazole + CO2 [RHEA:10792]

Sub-pathway: 5-amino-1-(5-phospho-D-ribosyl)imidazole-4-carboxamide from 5-amino-1-(5-phospho-D-ribosyl)imidazole-4-carboxylate
Step 2 of 2: adenylosuccinate lyase (EC 4.3.2.2). Genes: FKW77_006676 (A0A517KWN5)
  (2S)-2-[5-amino-1-(5-phospho-beta-D-ribosyl)imidazole-4-carboxamido]succinate = 5-amino-1-(5-phospho-beta-D-ribosyl)imidazole-4-carboxamide + fumarate [RHEA:23920]
  N(6)-(1,2-dicarboxyethyl)-AMP = fumarate + AMP [RHEA:16853]

Not placed at a step:
Member: homoserine kinase (EC 2.7.1.39). Genes: FKW77_010241 (A0A517L4E0)
  L-homoserine + ATP = O-phospho-L-homoserine + ADP + H(+) [RHEA:13985]
Other members. Genes: FKW77_009185 (A0A517L427), FKW77_003043 (A0A517LAM0)

Pathway: IMP biosynthesis via de novo pathway (purine metabolism) in Venturia effusa.
